Phosphatidylcholine biosynthesis in Phoenicopterus ruber ruber

Class: Phospholipid metabolism. Proteins placed by automatic annotation (unreviewed entries).

Sub-pathway: phosphatidylcholine from phosphocholine
Step 1 of 2: choline-phosphate cytidylyltransferase (EC 2.7.7.15). Genes: N337_03824 (A0A091V094)
  phosphocholine + CTP + H(+) = CDP-choline + diphosphate [RHEA:18997]
